A KEGG organism pathway
Organism: Candidatus Ruthia magnifica (Calyptogena magnifica) (Prokaryotes > Bacteria > other Gammaproteobacteria > Ruthturnera)
The steps and any description are KEGG's general ones. This genome's genes are matched to them by orthology.

## Reactions
  L-Methionine => S-Adenosyl-L-methionine. Orthophosphate + Diphosphate + S-Adenosyl-L-methionine <=> ATP + L-Methionine + H2O (R00177, EC 2.5.1.6). Catalysed by S-adenosylmethionine synthetase: Rmag_0738.
  3-Dehydroshikimate => 3,5-Dehydroshikimate. 3-Dehydroshikimate + NADP+ <=> 3,5-Dehydroshikimate + NADPH + H+ (R12885, EC 1.1.1.25). Catalysed by shikimate dehydrogenase: Rmag_0435.

This pathway is Biosynthesis of various plant secondary metabolites - Candidatus Ruthia magnifica (Calyptogena magnifica).
KEGG pathway rma00999
Class: Metabolism > Biosynthesis of other secondary metabolites
